Lipoprotein biosynthesis (diacylglyceryl transfer) in Rhodopseudomonas palustris HaA2

Class: Protein modification. Proteins placed by automatic annotation (unreviewed entries).

Member: phosphatidylglycerol--prolipoprotein diacylglyceryl transferase (EC 2.5.1.145). Genes: lgt (RPB_4164, Q2ISF4)
  L-cysteinyl-[prolipoprotein] + a 1,2-diacyl-sn-glycero-3-phospho-(1'-sn-glycerol) = an S-1,2-diacyl-sn-glyceryl-L-cysteinyl-[prolipoprotein] + sn-glycerol 1-phosphate + H(+) [RHEA:56712]
